Dimethylallyl diphosphate biosynthesis in Yeosuana aromativorans

Class: Isoprenoid biosynthesis. Proteins placed by automatic annotation (unreviewed entries).

Other members. Genes: idi (GCM10007962_19400, A0A8J3BJ36)
